# Vesicle trafficking > exocytic trafficking > exocytosis regulation > regulatory protein (SCAMP)

Organism: Calamus simplicifolius
Source: MapMan bin assignment (PLAZA 5.0)

Genes assigned to this bin (6):
CALSI_Maker00008274, CALSI_Maker00016577, CALSI_Maker00016581, CALSI_Maker00019155, CALSI_Maker00038319, CALSI_Maker00044417

Identifier: 22.5.2.2
Parent bin: Vesicle trafficking > exocytic trafficking > exocytosis regulation
